# Cell cycle organisation > organelle division > plastid division > FtsZ prokaryotic-tubulin filaments

Organism: Ceratophyllum demersum
Source: MapMan bin assignment (PLAZA 5.0)

Cell cycle organisation > organelle division > plastid division > FtsZ prokaryotic-tubulin filaments > component FtsZ1 (4):
CDE05G0564, CDE05G2017, CDE08G0977, CDE09G1321

Cell cycle organisation > organelle division > plastid division > FtsZ prokaryotic-tubulin filaments > component FtsZ2 (2):
CDE02G1445, CDE08G0463

Identifier: 13.6.1.1
Parent bin: Cell cycle organisation > organelle division > plastid division
Child terms with annotated genes: Cell cycle organisation > organelle division > plastid division > FtsZ prokaryotic-tubulin filaments > component FtsZ1 (4); Cell cycle organisation > organelle division > plastid division > FtsZ prokaryotic-tubulin filaments > component FtsZ2 (2)
